Organism: Youhaiella tibetensis fig4, genome GCF_008000755.1 (Alphaproteobacteria); 6 of 8 orthologous groups of one pathway present.

- CysN, Sulfate adenylyltransferase large subunit (COG2895; EC 2.7.7.4): FNA67_RS11695 (WP_244616675.1, 635 aa)
  sulfate + ATP + H(+) = adenosine 5'-phosphosulfate + diphosphate
- CysC, Adenylylsulfate kinase (COG0529; EC 2.7.1.25): FNA67_RS11695 (WP_244616675.1, 635 aa)
  adenosine 5'-phosphosulfate + ATP = 3'-phosphoadenylyl sulfate + ADP + H(+)
- CysH, Phosphoadenylyl sulfate (PAPS) reductase (COG0175; EC 1.8.4.8): FNA67_RS14290 (WP_082202164.1, 422 aa), FNA67_RS22300 (WP_244616334.1, 304 aa)
  [thioredoxin]-disulfide + sulfite + adenosine 3',5'-bisphosphate + 2 H(+) = [thioredoxin]-dithiol + 3'-phosphoadenylyl sulfate
- CysI, Sulfite reductase beta subunit (hemoprotein) (COG0155; EC 1.8.1.2): FNA67_RS00845 (WP_147654724.1, 410 aa), FNA67_RS14295 (WP_049705799.1, 552 aa)
  hydrogen sulfide + 3 NADP(+) + 3 H2O = sulfite + 3 NADPH + 4 H(+)
- CysE, Serine acetyltransferase (COG1045; EC 2.3.1.30): FNA67_RS13685 (WP_049705686.1, 275 aa)
  L-serine + acetyl-CoA = O-acetyl-L-serine + CoA
- CysK, Cysteine synthase (COG0031; EC 2.5.1.47): FNA67_RS11710 (WP_147656146.1, 349 aa)
  O-acetyl-L-serine + hydrogen sulfide = L-cysteine + acetate
Not found in this genome: MET3 (COG2046), CysJ (COG0369)

Pathway or system: Cysteine biosynthesis.
